Organism: Novosphingobium sediminis. Proteins placed by automatic annotation (unreviewed entries).

Sub-pathway: L-alanine and anthranilate from L-kynurenine
Step 1 of 1: kynureninase (EC 3.7.1.3). Genes: kynU (NSE01_17830, A0A512AJU0)
  3-hydroxy-L-kynurenine + H2O = 3-hydroxyanthranilate + L-alanine + H(+) [RHEA:25143]
  L-kynurenine + H2O = anthranilate + L-alanine + H(+) [RHEA:16813]

Pathway: L-kynurenine degradation (amino-acid degradation) in Novosphingobium sediminis.
